Organism: Shimazuella alba. Proteins placed by automatic annotation (unreviewed entries).

Sub-pathway: adenosylcobalamin from cob(II)yrinate a,c-diamide
Step 2 of 7: corrinoid adenosyltransferase (EC 2.5.1.17). Genes: GSM42_09460 (A0A6I4VQQ5)
  2 cob(II)alamin + reduced [electron-transfer flavoprotein] + 2 ATP = 2 adenosylcob(III)alamin + 2 triphosphate + oxidized [electron-transfer flavoprotein] + 3 H(+) [RHEA:28671]
  2 cob(II)yrinate a,c diamide + reduced [electron-transfer flavoprotein] + 2 ATP = 2 adenosylcob(III)yrinate a,c-diamide + 2 triphosphate + oxidized [electron-transfer flavoprotein] + 3 H(+) [RHEA:11528]

Pathway: adenosylcobalamin biosynthesis (cofactor biosynthesis) in Shimazuella alba.
